Propanoyl-CoA degradation in Roseospira navarrensis

Class: Metabolic intermediate metabolism. Proteins placed by automatic annotation (unreviewed entries).

Sub-pathway: succinyl-CoA from propanoyl-CoA
Step 1 of 3: propionyl-CoA carboxylase (EC 6.4.1.3). Genes: GHC57_15885 (A0A7X2D4L8)
  propanoyl-CoA + hydrogencarbonate + ATP = (S)-methylmalonyl-CoA + ADP + phosphate + H(+) [RHEA:23720]
